A KEGG organism pathway
Organism: Spinacia oleracea (spinach) (Eukaryotes > Plants > Eudicots > Goosefoot family)
Derived from the reference map by orthology, which does not show that the pathway is active here.
Only part of this genome's gene assignments is listed here.

Genes
* 110783290: homocysteine S-methyltransferase 2-like [K00547; EC 2.1.1.10]
* 110783451: homocysteine S-methyltransferase 1 [K00547; EC 2.1.1.10]
* 110789254: serine hydroxymethyltransferase 3, chloroplastic [K00600; EC 2.1.2.1]
* 110791035: serine hydroxymethyltransferase 2, mitochondrial-like [K00600; EC 2.1.2.1]
* 110796500: serine hydroxymethyltransferase, mitochondrial [K00600; EC 2.1.2.1]
* 110798990: serine hydroxymethyltransferase 4 [K00600; EC 2.1.2.1]
* 110799021: serine hydroxymethyltransferase 7-like [K00600; EC 2.1.2.1]
* 110785484: folylpolyglutamate synthase isoform X1 [K01930; EC 6.3.2.17]
* 110792990: folylpolyglutamate synthase isoform X1 [K01930; EC 6.3.2.17]
* 110789517: 5-formyltetrahydrofolate cyclo-ligase, mitochondrial-like isoform X2 [K01934; EC 6.3.3.2]
* 110794467: 5-formyltetrahydrofolate cyclo-ligase, mitochondrial-like [K01934; EC 6.3.3.2]
* 110802890: 5-formyltetrahydrofolate cyclo-ligase-like protein COG0212 [K01934; EC 6.3.3.2]
* 110778297: ABC transporter C family member 10-like [K05666]
* 110779836: ABC transporter C family member 10-like [K05666]
* 110779844: ABC transporter C family member 10-like [K05666]
* 110779857: ABC transporter C family member 10-like [K05666]
* 110779869: ABC transporter C family member 10-like [K05666]
* 110788600: ABC transporter C family member 14-like [K05666]
* 110788601: ABC transporter C family member 14-like [K05666]
* 110798286: ABC transporter C family member 3-like [K05666]
* 110798290: ABC transporter C family member 3-like [K05666]
* 110798300: ABC transporter C family member 3-like isoform X1 [K05666]
* 110777511: ABC transporter G family member 22-like isoform X1 [K05681]
* 110779598: ABC transporter G family member 8 [K05681]
* 110781952: ABC transporter G family member 26 [K05681]
* 110783234: ABC transporter G family member 23 [K05681]
* 110788329: ABC transporter G family member 14 [K05681]
* 110788519: ABC transporter G family member 10 [K05681]
* 110789645: ABC transporter G family member 6-like [K05681]
* 110792833: ABC transporter G family member 1-like isoform X1 [K05681]
* 110794282: ABC transporter G family member 9 [K05681]
* 110795592: ABC transporter G family member 7 isoform X1 [K05681]
* 110798137: ABC transporter G family member 22-like isoform X1 [K05681]
* 110798570: ABC transporter G family member 11 [K05681]
* 110800749: ABC transporter G family member 5 isoform X1 [K05681]
* 110801205: ABC transporter G family member 12-like [K05681]
* 110802495: ABC transporter G family member 1 [K05681]
* 110802498: ABC transporter G family member 1-like [K05681]
* 110802960: ABC transporter G family member 25 [K05681]

Name of this pathway: Folate transport and metabolism - Spinacia oleracea (spinach)
KEGG pathway soe04981
Class: Organismal Systems > Digestive system
